Carbohydrate-active enzymes of one genome, by CAZy family (locus or protein name [GenBank protein]).
Glycoside Hydrolases (GH) in 37 proteins; GlycosylTransferases (GT) in 39 proteins; Polysaccharide Lyases (PL) in 2 proteins; Carbohydrate Esterases (CE) in 4 proteins; Auxiliary Activitys (AA) in 2 proteins; Carbohydrate-Binding Modules (CBM) in 7 proteins

GH3 (2): HKK58_26730 (BglX) [QJI16006.1]; HKK58_27520 (NagZ) [QJI16154.1]
GH6 (1): HKK58_10225 [QJI12879.1]
GH13 (5): HKK58_05820 [QJI12064.1]; HKK58_14130 (TreC) [QJI13622.1]; HKK58_03210 (TreS) [QJI11571.1]; HKK58_03205 [QJI11570.1]; HKK58_05565 (TreS) [QJI12016.1]
GH15 (1): HKK58_00195 [QJI11017.1]
GH17 (1): HKK58_28645 [QJI16369.1]
GH17+GT2 (1): HKK58_26040 [QJI15869.1]
GH18 (1): HKK58_10740 [QJI12978.1]
GH19 (2): HKK58_05080 [QJI11928.1]; HKK58_25700 [QJI15802.1]
GH23 (4): HKK58_28050 [QJI16256.1]; HKK58_11870 [QJI13191.1]; HKK58_14110 (MltF) [QJI13618.1]; HKK58_27455 [QJI16141.1]
GH23+CBM50+CBM50 (1): HKK58_02025 [QJI11350.1]
GH33 (1): HKK58_14480 [QJI13685.1]
GH39 (1): HKK58_00110 [QJI11000.1]
GH50 (1): HKK58_26395 [QJI15940.1]
GH73 (1): HKK58_11070 (FlgJ) [QJI13041.1]
GH77 (1): HKK58_05815 (MalQ) [QJI12063.1]
GH102 (1): HKK58_17505 [QJI14252.1]
GH103 (2): HKK58_15970 (MltB) [QJI13966.1]; HKK58_15935 [QJI13961.1]
GH186 (2): HKK58_25800 [QJI15822.1]; HKK58_21515 [QJI15014.1]
GHnc (4): HKK58_07915 [QJI12460.1]; HKK58_00630 [QJI11098.1]; HKK58_12400 (MltG) [QJI13294.1]; HKK58_15965 [QJI13965.1]
GT2 (9): HKK58_24795 [QJI15626.1]; HKK58_22030 [QJI15116.1]; HKK58_00915 [QJI11150.1]; HKK58_11595 [QJI16601.1]; HKK58_21520 (MdoH) [QJI15015.1]; HKK58_21805 [QJI15072.1]; HKK58_04590 (ArnC) [QJI11833.1]; HKK58_20450 (PgaC) [QJI14816.1]; HKK58_00130 [QJI11004.1]
GT4 (9): HKK58_00100 [QJI10998.1]; HKK58_22005 [QJI15111.1]; HKK58_21960 [QJI15102.1]; HKK58_22025 [QJI15115.1]; HKK58_27915 [QJI16229.1]; HKK58_00115 [QJI11001.1]; HKK58_27920 [QJI16230.1]; HKK58_14765 [QJI13742.1]; HKK58_00105 [QJI10999.1]
GT5 (1): HKK58_05805 (GlgA) [QJI12061.1]
GT9 (2): HKK58_21955 (WaaC) [QJI15101.1]; HKK58_21950 (WaaF) [QJI15100.1]
GT19 (1): HKK58_26155 (LpxB) [QJI15892.1]
GT28 (1): HKK58_24575 (MurG) [QJI15586.1]
GT30 (1): HKK58_22080 [QJI15126.1]
GT35 (1): HKK58_21400 [QJI14992.1]
GT51 (5): HKK58_21670 [QJI15045.1]; HKK58_22780 (PbpC) [QJI16659.1]; HKK58_15110 (MrcB) [QJI13805.1]; HKK58_19520 (PbpC) [QJI14638.1]; HKK58_17825 (MtgA) [QJI14313.1]
GT83 (2): HKK58_08995 (ArnT) [QJI12659.1]; HKK58_04605 (ArnT) [QJI11836.1]
GT104 (1): HKK58_28170 (EarP) [QJI16280.1]
GT119 (2): HKK58_24570 (FtsW) [QJI15585.1]; HKK58_15975 (RodA) [QJI16626.1]
GT121 (1): HKK58_22035 [QJI15117.1]
GTnc (2): HKK58_27905 [QJI16227.1]; HKK58_03125 [QJI11554.1]
PL5 (1): HKK58_24760 [QJI15622.1]
PL7 (1): HKK58_17445 [QJI14240.1]
CE4 (1): HKK58_10615 (PuuE) [QJI12954.1]
CE4+GH153 (1): HKK58_20445 (PgaB) [QJI14815.1]
CE9 (1): HKK58_14075 (NagA) [QJI13611.1]
CE11 (1): HKK58_24605 [QJI15592.1]
AA10 (2): HKK58_03270 [QJI11582.1]; HKK58_10745 [QJI12979.1]
CBM48+GH13 (3): HKK58_03215 (GlgB) [QJI11572.1]; HKK58_05810 (TreZ) [QJI12062.1]; HKK58_05830 (GlgX) [QJI12066.1]
CBM50 (3): HKK58_22215 [QJI15152.1]; HKK58_26240 [QJI15909.1]; HKK58_21085 (LysM) [QJI14932.1]

The entry described above is Pseudomonas sp. ADAK22.